One subsystem of AGORA2 Prevotella enoeca JCM 12259, a genome-scale metabolic model of Prevotella enoeca JCM 12259, version 2.01: 10 reactions and 10 genes.
Reactions are grouped by the subsystem they have in other AGORA2 strains.

reaction | equation | compartment | EC | gene rule | PMID
5aizc decarboxylase | 5-amino-1-(5-phospho-D-ribosyl)imidazole-4-carboxylate + H+ => 5-amino-1-(5-phospho-D-ribosyl)imidazole + CO2 | cytoplasm | 4.1.1.21 | (unknown gene and g.242258.CDS.1834) or g.242258.CDS.1834 | -
5-Nucleotidase (IMP) | H2O + IMP => Inosine + phosphate | cytoplasm | 3.1.3.5, 3.1.3.99 | g.242258.CDS.1435 or g.242258.CDS.2153 or g.242258.CDS.1115 | -
Purine-Nucleoside Phosphorylase (Inosine) | Inosine + phosphate <=> Hypoxanthine + alpha-D-Ribose 1-phosphate | cytoplasm | 2.4.2.1, 2.4.2.15 | g.242258.CDS.2727 or g.242258.CDS.1842 | -
Purine-Nucleoside Phosphorylase (Deoxyinosine) | Deoxyinosine + phosphate <=> 2-Deoxy-D-ribose 1-phosphate + Hypoxanthine | cytoplasm | 2.4.2.1, 2.4.2.4 | g.242258.CDS.1842 or g.242258.CDS.2727 | -
Purine-Nucleoside Phosphorylase (Deoxyadenosine) | 2-deoxyadenosine + phosphate <=> 2-Deoxy-D-ribose 1-phosphate + Adenine | cytoplasm | 2.4.2.1 | g.242258.CDS.1842 or g.242258.CDS.2727 | -
Purine-Nucleoside Phosphorylase (Deoxyguanosine) | Deoxyguanosine + phosphate <=> 2-Deoxy-D-ribose 1-phosphate + Guanine | cytoplasm | 2.4.2.1, 2.4.2.4 | g.242258.CDS.1842 or g.242258.CDS.2727 | -
Guanine Deaminase | Guanine + H2O + H+ => Ammonium + Xanthine | cytoplasm | 3.5.4.3 | g.242258.CDS.740 | -
xanthine phosphoribosyltransferase | 5-Phospho-alpha-D-ribose 1-diphosphate + Xanthine => Diphosphate + Xanthosine 5-phosphate | cytoplasm | 2.4.2.22, 2.4.2.8 | g.242258.CDS.2552 or g.242258.CDS.2177 | -
Purine-Nucleoside Phosphorylase (Guanosine) | Guanosine + phosphate <=> Guanine + alpha-D-Ribose 1-phosphate | cytoplasm | 2.4.2.1, 2.4.2.15 | g.242258.CDS.2727 or g.242258.CDS.1842 | -
Ureidoglycine aminohydrolase | H2O + Ureidoglycine <=> Ammonium + (-)-Ureidoglycolate | cytoplasm | 3.5.3.26 | g.242258.CDS.2599 | -

Subsystem: Purine catabolism